Organism: Meira miltonrushii. Proteins placed by automatic annotation (unreviewed entries).

Sub-pathway: L-alpha-aminoadipate from 2-oxoglutarate
Step 1 of 5: homocitrate synthase (EC 2.3.3.14). Genes: FA14DRAFT_161016 (A0A316VF23)
  acetyl-CoA + 2-oxoglutarate + H2O = (2R)-homocitrate + CoA + H(+) [RHEA:12929]
Step 3 of 5: homoaconitate hydratase (EC 4.2.1.36). Genes: FA14DRAFT_141652 (A0A316VPJ7)
  (2R,3S)-homoisocitrate = cis-homoaconitate + H2O [RHEA:15485]

Sub-pathway: L-lysine from L-alpha-aminoadipate (fungal route)
Step 1 of 3: L-aminoadipate-semialdehyde dehydrogenase (EC 1.2.1.31); L-2-aminoadipate reductase (EC 1.2.1.95). Genes: FA14DRAFT_161701 (A0A316V9U4)
  (S)-2-amino-6-oxohexanoate + NAD(+) + H2O = L-2-aminoadipate + NADH + 2 H(+) [RHEA:12308]
  (S)-2-amino-6-oxohexanoate + AMP + diphosphate + NADP(+) = L-2-aminoadipate + NADPH + ATP + H(+) [RHEA:46936]
  (S)-2-amino-6-oxohexanoate + NADP(+) + H2O = L-2-aminoadipate + NADPH + 2 H(+) [RHEA:12304]
Step 3 of 3: saccharopine dehydrogenase (NAD(+), L-lysine-forming) (EC 1.5.1.7). Genes: FA14DRAFT_159952 (A0A316VLB3)
  L-saccharopine + NAD(+) + H2O = L-lysine + 2-oxoglutarate + NADH + H(+) [RHEA:12440]

Pathway: L-lysine biosynthesis via AAA pathway (amino-acid biosynthesis) in Meira miltonrushii.
